MapMan bin: Vesicle trafficking > multi-pathway trafficking regulation > clathrin coated vesicle (CCV) machinery > TPLATE cargo co-adaptor complex > component TWD40
Species: Zea mays
Database: MapMan bin assignment (MapMan store resource 537)
Identifier: 22.5.1.7.4
Parent bin: Vesicle trafficking > multi-pathway trafficking regulation > clathrin coated vesicle (CCV) machinery > TPLATE cargo co-adaptor complex

Genes assigned to this bin (3):
- LOC100384414 (uncharacterized LOC100384414)
- LOC100384052 (uncharacterized LOC100384052)
- LOC103637390 (uncharacterized LOC103637390)
